A KEGG organism pathway
Organism: Thermococcus kodakarensis (Prokaryotes > Archaea > Methanobacteriota > Thermococcus)
Genes are placed on KEGG's reference pathway by orthology. The organism may not use every step.

## Reaction sequence 1
1. 5-Phospho-alpha-D-ribose 1-diphosphate + L-Glutamine => 5-Phosphoribosylamine. 5-Phosphoribosylamine + Diphosphate + L-Glutamate <=> L-Glutamine + 5-Phospho-alpha-D-ribose 1-diphosphate + H2O (R01072, EC 2.4.2.14). Catalysed by amidophosphoribosyltransferase: TK0211.
2. 5-Phosphoribosylamine => 5'-Phosphoribosylglycinamide. ATP + 5-Phosphoribosylamine + Glycine <=> ADP + Orthophosphate + 5'-Phosphoribosylglycinamide (R04144, EC 6.3.4.13). Catalysed by phosphoribosylamine---glycine ligase: TK0204.
3. 5'-Phosphoribosylglycinamide => 5'-Phosphoribosyl-N-formylglycinamide. Formate + ATP + 5'-Phosphoribosylglycinamide <=> ADP + Orthophosphate + 5'-Phosphoribosyl-N-formylglycinamide (R06974, EC 6.3.1.21). Catalysed by phosphoribosylglycinamide formyltransferase 2: TK0207.
4. 5'-Phosphoribosyl-N-formylglycinamide => 2-(Formamido)-N1-(5'-phosphoribosyl)acetamidine. ATP + 5'-Phosphoribosyl-N-formylglycinamide + L-Glutamine + H2O <=> ADP + Orthophosphate + 2-(Formamido)-N1-(5'-phosphoribosyl)acetamidine + L-Glutamate (R04463, EC 6.3.5.3). Catalysed by phosphoribosylformylglycinamidine synthase subunit PurS: TK0202; phosphoribosylformylglycinamidine synthase subunit PurQ / glutaminase: TK0201; phosphoribosylformylglycinamidine synthase subunit PurL: TK0197.
5. 2-(Formamido)-N1-(5'-phosphoribosyl)acetamidine => Aminoimidazole ribotide. ATP + 2-(Formamido)-N1-(5'-phosphoribosyl)acetamidine <=> ADP + Orthophosphate + Aminoimidazole ribotide (R04208, EC 6.3.3.1). Catalysed by phosphoribosylformylglycinamidine cyclo-ligase: TK0208.
6. Aminoimidazole ribotide => 5-Carboxyamino-1-(5-phospho-D-ribosyl)imidazole. ATP + Aminoimidazole ribotide + HCO3- <=> ADP + Orthophosphate + 5-Carboxyamino-1-(5-phospho-D-ribosyl)imidazole (R07404, EC 6.3.4.18). Catalysed by 5-(carboxyamino)imidazole ribonucleotide synthase: TK0835.
7. 5-Carboxyamino-1-(5-phospho-D-ribosyl)imidazole <=> 1-(5-Phospho-D-ribosyl)-5-amino-4-imidazolecarboxylate (R07405, EC 5.4.99.18). Catalysed by 5-(carboxyamino)imidazole ribonucleotide mutase: TK0836.
8. 1-(5-Phospho-D-ribosyl)-5-amino-4-imidazolecarboxylate <=> 1-(5'-Phosphoribosyl)-5-amino-4-(N-succinocarboxamide)-imidazole. ATP + 1-(5-Phospho-D-ribosyl)-5-amino-4-imidazolecarboxylate + L-Aspartate <=> ADP + Orthophosphate + 1-(5'-Phosphoribosyl)-5-amino-4-(N-succinocarboxamide)-imidazole (R04591, EC 6.3.2.6). Catalysed by phosphoribosylaminoimidazole-succinocarboxamide synthase: TK0210, TK0432.
9. 1-(5'-Phosphoribosyl)-5-amino-4-(N-succinocarboxamide)-imidazole <=> 1-(5'-Phosphoribosyl)-5-amino-4-imidazolecarboxamide. 1-(5'-Phosphoribosyl)-5-amino-4-(N-succinocarboxamide)-imidazole <=> Fumarate + 1-(5'-Phosphoribosyl)-5-amino-4-imidazolecarboxamide (R04559, EC 4.3.2.2). Catalysed by adenylosuccinate lyase: TK0561.
10. 1-(5'-Phosphoribosyl)-5-amino-4-imidazolecarboxamide => 1-(5'-Phosphoribosyl)-5-formamido-4-imidazolecarboxamide. Formate + ATP + 1-(5'-Phosphoribosyl)-5-amino-4-imidazolecarboxamide <=> ADP + Orthophosphate + 1-(5'-Phosphoribosyl)-5-formamido-4-imidazolecarboxamide (R06975, EC 6.3.4.23). Catalysed by 5-formaminoimidazole-4-carboxamide-1-(beta)-D-ribofuranosyl 5'-monophosphate synthetase: TK0196, TK0203, TK0431.
11. 1-(5'-Phosphoribosyl)-5-formamido-4-imidazolecarboxamide <=> IMP. IMP + H2O <=> 1-(5'-Phosphoribosyl)-5-formamido-4-imidazolecarboxamide (R01127, EC 3.5.4.10). Catalysed by IMP cyclohydrolase: TK0430.

## Reaction sequence 2
1. IMP => N6-(1,2-Dicarboxyethyl)-AMP. GTP + IMP + L-Aspartate <=> GDP + Orthophosphate + N6-(1,2-Dicarboxyethyl)-AMP (R01135, EC 6.3.4.4). Catalysed by adenylosuccinate synthase: TK1002.
2. N6-(1,2-Dicarboxyethyl)-AMP => AMP. N6-(1,2-Dicarboxyethyl)-AMP <=> Fumarate + AMP (R01083, EC 4.3.2.2). Catalysed by adenylosuccinate lyase: TK0561.
3. AMP <=> ADP. ATP + AMP <=> 2 ADP (R00127, EC 2.7.4.3). Catalysed by adenylate kinase: TK0812, TK1517, TK1430; adenylate kinase: TK0338.
4. ADP <=> ATP. ATP + NDP <=> ADP + Nucleoside triphosphate (R00331, EC 2.7.4.6). Catalysed by nucleoside-diphosphate kinase: TK1307.

## Reaction sequence 3 (genes listed for only part of it)
1. IMP => Xanthosine 5'-phosphate. IMP + NAD+ + H2O <=> Xanthosine 5'-phosphate + NADH + H+ (R01130, EC 1.1.1.205). Catalysed by IMP dehydrogenase: TK0194.
2. Xanthosine 5'-phosphate => GMP. ATP + Xanthosine 5'-phosphate + Ammonia <=> AMP + Diphosphate + GMP (R01230, EC 6.3.5.2). Catalysed by GMP synthase (glutamine-hydrolysing): TK0190, TK0193. Alternatively: ATP + Xanthosine 5'-phosphate + L-Glutamine + H2O <=> AMP + Diphosphate + GMP + L-Glutamate (R01231, EC 6.3.5.2). Catalysed by GMP synthase (glutamine-hydrolysing): TK0190, TK0193.
3. GMP <=> GDP. Reaction R00332. No gene is listed for this step.
4. GDP <=> GTP. ATP + GDP <=> ADP + GTP (R00330, EC 2.7.4.6). Catalysed by nucleoside-diphosphate kinase: TK1307.

## Reaction sequence 4
1. ADP => dADP. dADP + Thioredoxin disulfide + H2O <=> Thioredoxin + ADP (R02017, EC 1.17.4.1). Catalysed by ribonucleoside-diphosphate reductase alpha chain: TK1736.
2. dADP <=> dATP. ATP + dADP <=> ADP + dATP (R01137, EC 2.7.4.6). Catalysed by nucleoside-diphosphate kinase: TK1307.
3. New starting compound: GDP => dGDP. dGDP + Thioredoxin disulfide + H2O <=> GDP + Thioredoxin (R02019, EC 1.17.4.1). Catalysed by ribonucleoside-diphosphate reductase alpha chain: TK1736.
4. dGDP <=> dGTP. ATP + dGDP <=> ADP + dGTP (R01857, EC 2.7.4.6). Catalysed by nucleoside-diphosphate kinase: TK1307.
5. New starting compound: CDP => dCDP. dCDP + Thioredoxin disulfide + H2O <=> Thioredoxin + CDP (R02024, EC 1.17.4.1). Catalysed by ribonucleoside-diphosphate reductase alpha chain: TK1736.
6. dCDP => dCTP. ATP + dCDP <=> ADP + dCTP (R02326, EC 2.7.4.6). Catalysed by nucleoside-diphosphate kinase: TK1307.
7. New starting compound: UDP => dUDP. dUDP + Thioredoxin disulfide + H2O <=> Thioredoxin + UDP (R02018, EC 1.17.4.1). Catalysed by ribonucleoside-diphosphate reductase alpha chain: TK1736.
8. dUDP => dUTP. ATP + dUDP <=> ADP + dUTP (R02331, EC 2.7.4.6). Catalysed by nucleoside-diphosphate kinase: TK1307.

## Further reactions
- IMP => Inosine. IMP + H2O <=> Inosine + Orthophosphate (R01126, EC 3.1.3.5). Catalysed by 5'/3'-nucleotidase: TK1137.
- AMP => Adenosine. AMP + H2O <=> Adenosine + Orthophosphate (R00183, EC 3.1.3.5). Catalysed by 5'/3'-nucleotidase: TK1137.
- GMP => Guanosine. GMP + H2O <=> Guanosine + Orthophosphate (R01227, EC 3.1.3.5). Catalysed by 5'/3'-nucleotidase: TK1137.
- D-Ribose 5-phosphate => 5-Phospho-alpha-D-ribose 1-diphosphate. ATP + D-Ribose 5-phosphate <=> AMP + 5-Phospho-alpha-D-ribose 1-diphosphate (R01049, EC 2.7.6.1). Catalysed by ribose-phosphate pyrophosphokinase: TK2235.
- 1-(5'-Phosphoribosyl)-5-amino-4-imidazolecarboxamide <=> 5-Amino-4-imidazolecarboxyamide. 1-(5'-Phosphoribosyl)-5-amino-4-imidazolecarboxamide + Diphosphate <=> 5-Amino-4-imidazolecarboxyamide + 5-Phospho-alpha-D-ribose 1-diphosphate (R04378, EC 2.4.2.7). Catalysed by adenine phosphoribosyltransferase: TK1489.
- dAMP <=> dADP. ATP + dAMP <=> ADP + dADP (R01547, EC 2.7.4.3). Catalysed by adenylate kinase: TK0812, TK1517, TK1430; adenylate kinase: TK0338.
- dAMP <=> Deoxyadenosine. dAMP + H2O <=> Deoxyadenosine + Orthophosphate (R02088, EC 3.1.3.5). Catalysed by 5'/3'-nucleotidase: TK1137.
- AMP <=> Adenine. AMP + Diphosphate <=> Adenine + 5-Phospho-alpha-D-ribose 1-diphosphate (R00190, EC 2.4.2.7). Catalysed by adenine phosphoribosyltransferase: TK1489.
- Xanthosine 5'-phosphate => Xanthosine. Xanthosine 5'-phosphate + H2O <=> Xanthosine + Orthophosphate (R02719, EC 3.1.3.5). Catalysed by 5'/3'-nucleotidase: TK1137.
- Carbamoyl phosphate => HCO3- + Ammonia. ATP + Ammonia + HCO3- <=> ADP + Carbamoyl phosphate + H2O (R00150, EC 2.7.2.2). Catalysed by carbamate kinase: TK2158.
- ADP => P1,P4-Bis(5'-adenosyl)tetraphosphate. ADP + ATP <=> Orthophosphate + P1,P4-Bis(5'-adenosyl)tetraphosphate (R00126, EC 2.7.7.53). Catalysed by ATP adenylyltransferase: TK0868.
- ATP => ADP. ATP + H2O <=> ADP + Orthophosphate (R00086, EC 3.6.1.15). Catalysed by nucleoside-triphosphatase: TK0557.
- ATP => 3',5'-Cyclic AMP. ATP <=> 3',5'-Cyclic AMP + Diphosphate (R00089, EC 4.6.1.1). Catalysed by adenylate cyclase, class 2: TK1179, TK0507.
- ATP => dATP. ATP + Formate <=> dATP + CO2 + H2O (R11634, EC 1.1.98.6). Catalysed by ribonucleoside-triphosphate reductase (formate): TK2298.
- dGTP => dGMP. dGTP + H2O <=> dGMP + Diphosphate (R01855, EC 3.6.1.-). Catalysed by XTP/dITP diphosphohydrolase: TK2111.
- dGMP <=> Deoxyguanosine. dGMP + H2O <=> Deoxyguanosine + Orthophosphate (R01968, EC 3.1.3.5). Catalysed by 5'/3'-nucleotidase: TK1137.
- N6-Succino-2-amino-2'-deoxyadenylate => dZMP. N6-Succino-2-amino-2'-deoxyadenylate <=> dZMP + Fumarate (R12851, EC 4.3.2.2). Catalysed by adenylosuccinate lyase: TK0561.
- dZDP => dZTP. dZDP + ATP <=> dZTP + ADP (R12853, EC 2.7.4.6). Catalysed by nucleoside-diphosphate kinase: TK1307.
- GTP => 3',5'-Cyclic GMP. GTP <=> 3',5'-Cyclic GMP + Diphosphate (R00434, EC 4.6.1.1). Catalysed by adenylate cyclase, class 2: TK1179, TK0507.
- GTP => dGTP. GTP + Formate <=> dGTP + CO2 + H2O (R11633, EC 1.1.98.6). Catalysed by ribonucleoside-triphosphate reductase (formate): TK2298.
- ITP => IDP. ITP + H2O <=> IDP + Orthophosphate (R00719, EC 3.6.1.73). Catalysed by inosine/xanthosine triphosphatase: TK1747.
- IDP <=> ITP. ATP + IDP <=> ADP + ITP (R00722, EC 2.7.4.6). Catalysed by nucleoside-diphosphate kinase: TK1307.
- ITP => IMP. ITP + H2O <=> IMP + Diphosphate (R00720, EC 3.6.1.66). Catalysed by XTP/dITP diphosphohydrolase: TK2111.
- alpha-D-Ribose 1-phosphate <=> D-Ribose 5-phosphate (R01057, EC 5.4.2.2, 5.4.2.7). Catalysed by phosphomannomutase / phosphoglucomutase: TK1108; phosphopentomutase: TK1777.
- XTP => Xanthosine 5'-phosphate. XTP + H2O <=> Xanthosine 5'-phosphate + Diphosphate (R02720, EC 3.6.1.66). Catalysed by XTP/dITP diphosphohydrolase: TK2111.
- dIDP <=> dITP. ATP + dIDP <=> ADP + dITP (R03530, EC 2.7.4.6). Catalysed by nucleoside-diphosphate kinase: TK1307.
- dITP => 2'-Deoxyinosine 5'-phosphate. dITP + H2O <=> 2'-Deoxyinosine 5'-phosphate + Diphosphate (R03531, EC 3.6.1.66). Catalysed by XTP/dITP diphosphohydrolase: TK2111.
- 3'-AMP => Adenosine. 3'-AMP + H2O <=> Adenosine + Orthophosphate (R01562, EC 3.1.3.6). Catalysed by 5'/3'-nucleotidase: TK1137.
- Guanosine 3'-phosphate => Guanosine. Guanosine 3'-phosphate + H2O <=> Guanosine + Orthophosphate (R02148, EC 3.1.3.6). Catalysed by 5'/3'-nucleotidase: TK1137.
- Adenylyl sulfate => P1,P4-Bis(5'-adenosyl)tetraphosphate. Adenylyl sulfate + ATP <=> Sulfate + P1,P4-Bis(5'-adenosyl)tetraphosphate (R01618, EC 2.7.7.53). Catalysed by ATP adenylyltransferase: TK0868.

The pathway described above: Purine metabolism - Thermococcus kodakarensis
KEGG pathway tko00230
Class: Metabolism > Nucleotide metabolism

## Modules complete in this genome
- De novo purine biosynthesis, PRPP + glutamine => IMP (M00048)
- Adenine ribonucleotide biosynthesis, IMP => ADP,ATP (M00049)
- PRPP biosynthesis, ribose-5P => PRPP (M00005)
- Pentose bisphosphate pathway (nucleoside degradation), archaea, nucleoside/NMP => 3-PGA/glycerone phosphate (M00968)
